# Carotenoid biosynthesis - Maioricimonas rarisocia
KEGG pathway mri00906
Organism: Maioricimonas rarisocia (Prokaryotes > Bacteria > Planctomycetota > Maioricimonas)
Derived from the reference map by orthology, which does not show that the pathway is active here.
Class: Metabolism > Metabolism of terpenoids and polyketides

Reactions
- Geranylgeranyl diphosphate => Prephytoene diphosphate. 2 Geranylgeranyl diphosphate <=> Diphosphate + Prephytoene diphosphate (R02065, EC 2.5.1.32). Catalysed by 15-cis-phytoene synthase: crtB_1 (Mal4_20830).
- Prephytoene diphosphate => 15-cis-Phytoene. Prephytoene diphosphate <=> Diphosphate + 15-cis-Phytoene (R04218, EC 2.5.1.32). Catalysed by 15-cis-phytoene synthase: crtB_1.
- Prephytoene diphosphate => 15-cis-Phytoene. Prephytoene diphosphate <=> all-trans-Phytoene + Diphosphate (R07270, EC 2.5.1.32). Catalysed by 15-cis-phytoene synthase: crtB_1.
